MapMan bin: Protein homeostasis > ubiquitin-proteasome system > ubiquitin-fold protein deconjugation > SUMO deconjugation > protease (ELS)
Species: Setaria viridis
Database: MapMan bin assignment (PLAZA 5.0)
Identifier: 19.2.3.2.1
Parent bin: Protein homeostasis > ubiquitin-proteasome system > ubiquitin-fold protein deconjugation > SUMO deconjugation

Genes assigned to this bin (3):
- LOC117840503 (putative ubiquitin-like-specific protease 1B)
- LOC117842418 (uncharacterized LOC117842418)
- LOC117854665 (ubiquitin-like-specific protease ESD4)
